Organism: Chenopodium quinoa
Source: MapMan bin assignment (MapMan store resource 546)

Genes assigned to this bin (2):
- aur62023112-ra
- aur62009433-ra

MapMan bin: Coenzyme metabolism > chlorophyll metabolism > chlorophyll catabolism > PAO-phyllobilin pathway > pheophytin pheophorbide hydrolase (PPH)
Identifier: 7.13.2.5.2
Parent bin: Coenzyme metabolism > chlorophyll metabolism > chlorophyll catabolism > PAO-phyllobilin pathway
